quercetin glucoside biosynthesis (Allium)

Organism: Manihot esculenta
Source: CassavaCyc table of unknown date (computationally predicted pathway/genome database)

Identifier: PWY-7129
Pathway class: Flavonol Biosynthesis; Glycosylation
Linked pathways: quercetin 3,4'-O-diglucoside -> quercetin glucoside degradation (Allium); quercetin -> flavonol biosynthesis
Expected taxonomic range: Spermatophyta
Expected taxonomic range: Spermatophyta
References: PMID 11960739, 11130659, 12410539, 17484375, 17997520, 9802557, 9414116, 9103273, 20492220, 14568073

Summary (from the reference record of this pathway):
Flavonoids have been researched in much detail because of their impact on UV-protection, defense and resistance and hormone interactions in plants [PMID 11960739] (see also quercetin glycoside biosynthesis (Arabidopsis)). In general, polyphenolic glucosides constitute a very heterogenic group with about 6500 identified compounds in plants [PMID 11130659]. With an annual production of about 44 million tons per year (1999) onions are next to tomatoes the most cultivated horticulture vegetable [PMID 12410539]. The benefits of onions for humans are manifold and reach from flavor, color and taste of food to health issues [PMID 17484375] [PMID 12410539] [PMID 17997520]. The glucosylation pattern of quercetin has been found to be important for absorption and utilization of this dietary flavonol [PMID 9802557]. The bioavailability of quercetin glucosides in onions for the dietary benefit of humans was much better than that of quercetin glycosides, e,g, quercetin-3-O-rutinoside (rutin) [PMID 9414116]. The uptake and consumption of quercetin originating from onion quercetin glucosides improved about 3 times compared to rutin and to the same ratio regarding the bioavailability of quercetin glucosides from apples. The increased antioxidant capacity of blood plasma caused by the accumulation of quercetin also improved its anticarcinogenic defense forces [PMID 9103273]. There are about 20 flavonols found in onion species. The main flavonol glucosides present in onions (Allium cepa) are the monoglucoside quercetin 4'-O-glucoside (OMG) and the diglucoside quercetin 3,4'-O-diglucoside (QDG) which account for 85% to 90% of total flavonoids and up to 97% of total quercetin [PMID 20492220] in onion. However, the amount of quercetin glucosides can differ significantly between the various cultivars. Red and yellow cultivars have been shown to possess very high concentrations of quercetin glucosides in contrast to white onion cultivares where only traces of the flavonols can be found. Nevertheless, quercetin glucosyltransferases were also found to be active in white cultivars of onions. Likewise, the concentration of the quercetin glucosides within the onion bulb varied considerably. Quercetin glucosides (QMG and QDG) were present in high amounts in the inner (QDG) and middle parts (QMG) of the onion bulb whereas quercetin and QMG dominated in the outer scale. These results coincide with the finding of the activities of regiospecific quercetin glucosyltransferases activities reported in onions where the glucosyltransferase activity was found higher in the inner than in the outer scales. The outer peel of the onion contains the highest amount of quercetin which, among other phenolics, contributes to the antifungal properties of the desiccated tissue that makes the onion more resistant towards pathogens. The cloned quercetin glucosyltransferases UGT73G1 and UGT73J1 from onion expressed activities towards a broader (UGT73G1) and a narrower (UGT73J1) substrate spectrum. UGT73G1 was regiospecific towards the positions C-3 (C-ring), C-7 (A-ring) and C-4' (B-ring) forming in vitro 3 monoglucosides (quercetin 4'-O-glucoside, quercetin-3-glucoside, quercetin 7-O-glucoside) and two diglucosides (quercetin 3,4'-O-diglucoside, quercetin 3,7-O-diglucoside) when quercetin was provided as substrate. When incubated with quercetin-3-glucoside two diglucosides were produced, quercetin 3,4'-O-diglucoside (major product) and quercetin 3,7-O-diglucoside (minor product) indicating that quercetin-3-glucoside is the major intermediate for the biosynthesis of both diglucosides in vitro [PMID 14568073]. UGT73J1 only regiospecifically glucosylated the C-7 position of the A ring of an isoflavone (genistein) and quercetin-3-glucoside forming the diglucoside quercetin 3,7-O-diglucoside [PMID 14568073]. Hence, both flavonol glucosyltransferases produced the known spectra of flavonols occurring in onions.

Reactions in order:
1. quercetin + UDP-α-D-glucose => quercetin 4'-O-glucoside + UDP + H+ (EC 2.4.1; RXN-10788)
   enzyme: quercetin-4'-O-glucosyltransferase, encoded by Manes.10G133600, Manes.14G020800, Manes.S036400, Manes.S075200, Manes.S111200
2. UDP-α-D-glucose + quercetin 4'-O-glucoside => quercetin 3,4'-O-diglucoside + UDP (EC 2.4.1.-; RXN-13765)
   enzyme: quercetin-3-O-glucosyltransferase, encoded by Manes.03G111200
3. quercetin + UDP-α-D-glucose => UDP + quercetin-3-O-β-D-glucoside + H+ (EC 2.4.1.91; RXN1F-462)
   enzyme: quercetin 3-O-glucosyltransferase, encoded by Manes.01G100300, Manes.01G167100, Manes.02G124900, Manes.02G125100, Manes.02G125300, Manes.03G092400, Manes.03G111200, Manes.03G177800, Manes.06G030100, Manes.07G018200, Manes.10G121800, Manes.10G133600, Manes.14G020800, Manes.14G089800, Manes.14G089900, Manes.S036400, Manes.S075200, Manes.S111200, Manes.16G134100
   enzyme: flavonol 3-O-glucosyltransferase, encoded by Manes.10G097000, Manes.07G018800, Manes.07G018700, Manes.07G018600
4. UDP-α-D-glucose + quercetin-3-O-β-D-glucoside => quercetin 3,4'-O-diglucoside + UDP (EC 2.4.1.-; RXN-13766)
   enzyme: quercetin-4'-O-glucosyltransferase, encoded by Manes.03G111200
5. UDP-α-D-glucose + quercetin-3-O-β-D-glucoside => quercetin 3,7-O-diglucoside + UDP (EC 2.4.1; RXN-8271)
   enzyme: quercetin-3-glucoside 7-O-glucosyltransferase, encoded by Manes.03G111200
   follows step 3
6. quercetin + UDP-α-D-glucose => quercetin 7-O-glucoside + UDP + H+ (EC 2.4.1.237; RXN-8264)
   enzyme: quercetin 7-O-glucosyltransferase, encoded by Manes.01G100300, Manes.01G120500, Manes.01G167100, Manes.02G124900, Manes.02G125100, Manes.02G125300, Manes.03G092400, Manes.03G111200, Manes.03G177800, Manes.07G073100, Manes.08G014100, Manes.09G048100, Manes.10G034200, Manes.10G133600, Manes.14G020800, Manes.14G089800, Manes.14G089900, Manes.16G134100, Manes.S009000, Manes.S036400, Manes.S049100, Manes.S049200, Manes.S049300, Manes.S075200, Manes.S111200
7. UDP-α-D-glucose + quercetin 7-O-glucoside => quercetin 3,7-O-diglucoside + UDP (EC 2.4.1.-; RXN-13767)
   no enzyme is linked to this step in the database

Genes (32): Manes.10G133600, Manes.14G020800, Manes.S036400, Manes.S075200, Manes.S111200, Manes.03G111200, Manes.01G100300, Manes.01G167100, Manes.02G124900, Manes.02G125100, Manes.02G125300, Manes.03G092400, Manes.03G177800, Manes.06G030100, Manes.07G018200, Manes.10G121800, Manes.14G089800, Manes.14G089900, Manes.16G134100, Manes.10G097000, Manes.07G018800, Manes.07G018700, Manes.07G018600, Manes.01G120500, Manes.07G073100, Manes.08G014100, Manes.09G048100, Manes.10G034200, Manes.S009000, Manes.S049100, Manes.S049200, Manes.S049300
